Organism: Oncorhynchus mykiss. Proteins placed by automatic annotation (unreviewed entries).

Member: tetrahydrofolate synthase (EC 6.3.2.17). Genes: ENSOMYG00000039974.2 (A0A8C7TQ38), ENSOMYG00000042662.2 (A0A8C7UD38)
  (6S)-5,6,7,8-tetrahydrofolyl-(gamma-L-Glu)(n) + L-glutamate + ATP = (6S)-5,6,7,8-tetrahydrofolyl-(gamma-L-Glu)(n+1) + ADP + phosphate + H(+) [RHEA:10580]

Pathway: tetrahydrofolylpolyglutamate biosynthesis (cofactor biosynthesis) in Oncorhynchus mykiss.
